Organism: Homo sapiens

Components:
PCCB (Propionyl-CoA carboxylase beta chain, mitochondrial, UniProt P05166)
ALAS1 (5-aminolevulinate synthase, non-specific, mitochondrial, UniProt P13196)

hu.MAP: huMAP3_08047.1
Evidence: machine learning method evidence used in automatic assertion (ECO:0008004)

Complex: Predicted complex ALAS1-PCCB
Complex Portal accession: CPX-10635